Organism: Gordonia lacunae. Proteins placed by automatic annotation (unreviewed entries).

Sub-pathway: spermidine from putrescine
Step 1 of 1: spermidine synthase (EC 2.5.1.16). Genes: speE (CA982_02995, A0A243QIZ5)
  S-adenosyl 3-(methylsulfanyl)propylamine + putrescine = S-methyl-5'-thioadenosine + spermidine + H(+) [RHEA:12721]

Pathway: spermidine biosynthesis (amine and polyamine biosynthesis) in Gordonia lacunae.
